MapMan bin: Phytohormone action > ethylene > perception and signal transduction > EIN3-substrate-adaptor of SCF ubiquitin protein ligase complex (EBF)
Species: Medicago truncatula
Database: MapMan bin assignment (PLAZA 5.0)
Identifier: 11.5.2.9
Parent bin: Phytohormone action > ethylene > perception and signal transduction

Genes assigned to this bin (4):
Medtr1g012520, Medtr3g107280, Medtr4g114640, Medtr4g114650
